Mismatch repair - Croceimicrobium hydrocarbonivorans
KEGG pathway chyd03430
Organism: Croceimicrobium hydrocarbonivorans (Prokaryotes > Bacteria > Bacteroidota > Croceimicrobium)
Projected from a reference pathway through KEGG orthologs, so not all of it need apply to this organism.
Class: Genetic Information Processing > Replication and repair

Genes:
  mutS (H4K34_11920): DNA mismatch repair protein MutS [K03555]
  H4K34_07880: hypothetical protein [K07456]
  mutL (H4K34_01945): DNA mismatch repair endonuclease MutL [K03572]
  H4K34_13205: UvrD-helicase domain-containing protein [K03657; EC 5.6.2.4]
  H4K34_17575: ATP-dependent helicase [K03657; EC 5.6.2.4]
  xseA (H4K34_16160): exodeoxyribonuclease VII large subunit [K03601; EC 3.1.11.6]
  xseB (H4K34_16155): exodeoxyribonuclease VII small subunit [K03602; EC 3.1.11.6]
  recJ (H4K34_06305): single-stranded-DNA-specific exonuclease RecJ [K07462; EC 3.1.-.-]
  H4K34_07555: single-stranded DNA-binding protein [K03111]
  ssb (H4K34_12100): single-stranded DNA-binding protein [K03111]
  dnaE (H4K34_13625): DNA polymerase III subunit alpha [K02337; EC 2.7.7.7]
  dnaN (H4K34_03680): DNA polymerase III subunit beta [K02338; EC 2.7.7.7]
  H4K34_02405: DNA polymerase III subunit gamma/tau [K02343; EC 2.7.7.7]
  holA (H4K34_14045): DNA polymerase III subunit delta [K02340; EC 2.7.7.7]
  H4K34_08395: hypothetical protein [K02341; EC 2.7.7.7]
  H4K34_03725: hypothetical protein [K02342; EC 2.7.7.7]
  H4K34_15135: ribonuclease H-like domain-containing protein [K02342; EC 2.7.7.7]
  H4K34_17455: GIY-YIG nuclease family protein [K02342; EC 2.7.7.7]
  ligA (H4K34_17190): NAD-dependent DNA ligase LigA [K01972; EC 6.5.1.2]
